Carbohydrate metabolism > fermentation > acetic acid biosynthesis
Olea europaea, MapMan bin assignment (PLAZA 5.0)

Identifier: 3.11.1
Parent bin: Carbohydrate metabolism > fermentation
Child terms with annotated genes: Carbohydrate metabolism > fermentation > acetic acid biosynthesis > pyruvate decarboxylase (PDC) (4); Carbohydrate metabolism > fermentation > acetic acid biosynthesis > alcohol dehydrogenase (ADH) (2); Carbohydrate metabolism > fermentation > acetic acid biosynthesis > aldehyde dehydrogenase (ALDH2B) (1)

Carbohydrate metabolism > fermentation > acetic acid biosynthesis > pyruvate decarboxylase (PDC) (4):
- Oeu020592.1
- Oeu033575.1
- Oeu041562.1
- Oeu063392.1

Carbohydrate metabolism > fermentation > acetic acid biosynthesis > alcohol dehydrogenase (ADH) (2):
Oeu000783.1 Oeu014476.1

Carbohydrate metabolism > fermentation > acetic acid biosynthesis > aldehyde dehydrogenase (ALDH2B) (1):
- Oeu022168.1
